sporopollenin precursors biosynthesis

Organism: Citrullus lanatus subsp. vulgaris cv. Charleston Gray
Source: WatermelonCyc enzyme list, placed on PMN pathways by enzyme name (computationally predicted pathway/genome database)

Steps:
1. lauroyl-CoA + H2O => H+ + laurate + coenzyme A (EC 3.1.2.2; RXN-9627)
   no enzyme is linked to this step in the database
2. laurate + NADPH + dioxygen + H+ => 7-hydroxylaurate + NADP+ + H2O (EC 1.14.13.206; RXN-12186)
   no enzyme is linked to this step in the database
3. coenzyme A + 7-hydroxylaurate + ATP => 7-hydroxylauroyl-CoA + diphosphate + AMP (EC 6.2.1.3; RXN-12184)
   no enzyme is linked to this step in the database
4. 7-hydroxylauroyl-CoA + 3 malonyl-CoA + 2 H+ => 2-(8-hydroxy-2-oxotridecyl)-6-oxopyran-4-olate + 3 CO2 + 4 coenzyme A (RXN-16407)
   enzyme: tetraketide alpha-pyrone synthase, encoded by CLCG05G000320
5. 2-(8-hydroxy-2-oxotridecyl)-6-oxopyran-4-olate + NADPH + H+ => 2-(2,8-dihydroxytridecyl)-6-oxopyran-4-olate + NADP+ (EC 1.1.1; RXN-16406)
   enzyme: tetraketide alpha-pyrone reductase, encoded by CLCG02G010690, CLCG05G022750
6. 7-hydroxylauroyl-CoA + 2 NADPH + 2 H+ => dodecane-1,7-diol + coenzyme A + 2 NADP+ (EC 1.2.1.84; RXN-16408)
   no enzyme is linked to this step in the database
   follows step 3
7. stearoyl-CoA + H2O => H+ + stearate + coenzyme A (EC 3.1.2.2; RXN-9624)
   no enzyme is linked to this step in the database
8. stearate + dioxygen + a reduced [NADPH-hemoprotein reductase] => 18-hydroxystearate + an oxidized [NADPH-hemoprotein reductase] + H2O (EC 1.14.14.80; RXN-16399)
   no enzyme is linked to this step in the database
9. 18-hydroxystearate + coenzyme A + ATP => 18-hydroxystearoyl-CoA + diphosphate + AMP (EC 6.2.1.3; RXN-16401)
   no enzyme is linked to this step in the database
10. 18-hydroxystearoyl-CoA + 2 NADPH + 2 H+ => 1,18-octadecane-diol + coenzyme A + 2 NADP+ (EC 1.2.1.84; RXN-16405)
   no enzyme is linked to this step in the database
11. oleoyl-CoA + H2O => H+ + oleate + coenzyme A (EC 3.1.2.2; RXN-9666)
   no enzyme is linked to this step in the database
12. oleate + dioxygen + a reduced [NADPH-hemoprotein reductase] => 18-hydroxyoleate + an oxidized [NADPH-hemoprotein reductase] + H2O (EC 1.14.14.80; RXN-16400)
   no enzyme is linked to this step in the database
13. 18-hydroxyoleate + coenzyme A + ATP => 18-hydroxyoleoyl-CoA + diphosphate + AMP (EC 6.2.1.3; RXN-16402)
   no enzyme is linked to this step in the database
14. 18-hydroxyoleoyl-CoA + 2 NADPH + 2 H+ => (9Z)-octadec-9-ene-1,18-diol + coenzyme A + 2 NADP+ (EC 1.2.1.84; RXN-16404)
   no enzyme is linked to this step in the database
15. palmitoyl-CoA + H2O => H+ + palmitate + coenzyme A (EC 3.1.2.2; PALMITOYL-COA-HYDROLASE-RXN)
   enzyme: palmitoyl-CoA thioesterase, encoded by CLCG11G008910, CLCG11G015230, CLCG05G001560, CLCG09G008000
16. palmitate + dioxygen + a reduced [NADPH-hemoprotein reductase] => 16-hydroxypalmitate + an oxidized [NADPH-hemoprotein reductase] + H2O (EC 1.14.14.80; RXN-16398)
   no enzyme is linked to this step in the database
17. 16-hydroxypalmitate + coenzyme A + ATP => 16-hydroxypalmitoyl-CoA + diphosphate + AMP (EC 6.2.1.3; RXN-16389)
   no enzyme is linked to this step in the database
18. 16-hydroxypalmitoyl-CoA + 2 NADPH + 2 H+ => 1,16-hexadecane-diol + coenzyme A + 2 NADP+ (EC 1.2.1.84; RXN-16403)
   no enzyme is linked to this step in the database

Genes (7): CLCG05G000320, CLCG02G010690, CLCG05G022750, CLCG11G008910, CLCG11G015230, CLCG05G001560, CLCG09G008000

Identifier: PWY-6733
Synonyms: sporopollenin monomer biosynthesis
Pathway class: Metabolic Clusters; Plant Cell Structures
Evidence in the reference record: experimental
References: PMID 21193572

Summary (from the reference record of this pathway):
Sporopollenin is a complex polymer that constitutes the outer (exine) layer of spores and pollen wall. The sporopollenin polymer confers on the exine physical strength, chemical inertness and elasticity. The chemical composition of sporopollenin remains poorly characterized due to its extreme resistance to chemical and biological degradations. However limited data indicates the presence of aliphatic polyhydroxy compounds and phenolic hydroxyl groups [PMID 14713155]. Several genes and their encoded enzymes involved in sporopollenin biosynthesis have been identified in the recent years [PMID 21193572, 19700560, 21193570, 17496121, 19218397]. The genetic and biochemical data further suggest that sporopollenin components include hydroxylated fatty acids and their derived tetraketide α-pyrones. The sporopollenin components are presumably coupled with ester and ether linkages. Nonetheless, the exact chemical nature of the sporopollenin polymer and its components still remains to be elucidated. For example, although in vitro enzyme characterization supports the presence of tetraketide α-pyrones but their occurrence in Arabidopsis has not been reported. CYP704B1, CYP703A2, ACOS5, PKSA, PKSB, TKPR1 and TKPR2 are tightly co-expressed.
